One subsystem of EMBL GEMs Paenibacillus borealis DSM 13188, a genome-scale metabolic model of Paenibacillus borealis DSM 13188: 3 reactions and 2 genes.
The model file names no subsystems; reactions are grouped by the subsystem or pathway that their identifiers have in BiGG, VMH, KEGG or MetaCyc, so a group may be only a fragment of its pathway.

1. Adenosine 5'-phosphosulfate reductase;, EC 1.8.4.10
   Adenosine 5'-phosphosulfate + Reduced thioredoxin → AMP + 2 H+ + Sulfite + Oxidized thioredoxin  (cytosol)
   Genes: WP_042217860.1

2. Thiosulfate Reductase, EC 2.8.1.3
   2 Reduced glutathione + Thiosulfate ⇌ Oxidized glutathione + Hydrogen sulfide + Sulfite  (cytosol)

3. FMNH2 dependent monooxygenase
   Reduced FMN + O2 + Taurine → Aminoacetaldehyde + FMN + H+ + H2O + Sulfite  (cytosol)
   Genes: WP_042216504.1

Genes: WP_042217860.1, WP_042216504.1

Subsystem: Sulfur metabolism